MapMan bin: External stimuli response > temperature > heat response > monogalactosyldiacylglycerol lipase (HIL1)
Species: Oryza brachyantha
Database: MapMan bin assignment (PLAZA 5.0)
Identifier: 26.4.2.2
Parent bin: External stimuli response > temperature > heat response

Genes assigned to this bin (1):
- LOC102701164 (uncharacterized LOC102701164)
